PWY-8279 in Fucus serratus
Subsystem of 16bestgem Fucus serratus MALE, a genome-scale metabolic model of Fucus serratus. It holds 28 reactions and 56 genes.

- an acetoacetyl-[acp] + NADPH + H+ → a (3R)-3-hydroxybutanoyl-[acp] + NADP+ in the cytosol. acetoacetyl-[acyl-carrier protein] reductase, encoded by (F_serratus_M_contig281_9043_1 and F_serratus_M_contig5413_15538_1) or (F_serratus_M_contig3627_11567_1 and F_serratus_M_contig2003_6033_1 and F_serratus_M_contig3627_11568_1 and F_serratus_M_contig5157_15108_1 and F_serratus_M_contig2480_7906_1) or (F_serratus_M_contig75_18773_1 and F_serratus_M_contig75_18775_1) or (F_serratus_M_contig1207_1631_1) or (F_serratus_M_contig5157_15108_1 and F_serratus_M_contig2003_6033_1) or (F_serratus_M_contig3627_11567_1 and F_serratus_M_contig3627_11568_1 and F_serratus_M_contig2480_7906_1) or (F_serratus_M_contig1257_1915_1) or (F_serratus_M_contig6822_17881_1 and F_serratus_M_contig1207_1631_1) or (F_serratus_M_contig281_9043_1 and F_serratus_M_contig75_18773_1 and F_serratus_M_contig5413_15538_1 and F_serratus_M_contig75_18775_1) or (F_serratus_M_contig5659_15986_1) or (F_serratus_M_contig6822_17881_1) or (F_serratus_M_contig1576_3841_1 and F_serratus_M_contig4593_13885_1 and F_serratus_M_contig699_18102_1 and F_serratus_M_contig2605_8389_1 and F_serratus_M_contig583_16303_1 and F_serratus_M_contig1087_809_1 and F_serratus_M_contig558_15854_1 and F_serratus_M_contig1087_808_1 and F_serratus_M_contig1331_2477_1 and F_serratus_M_contig2605_8390_1 and F_serratus_M_contig583_16304_1 and F_serratus_M_contig558_15853_1 and F_serratus_M_contig124_1818_1 and F_serratus_M_contig699_18103_1 and F_serratus_M_contig1057_579_1) or (F_serratus_M_contig235_7430_1).
- a (3R)-3-hydroxybutanoyl-[acp] → H2O + a (2E)-but-2-enoyl-[acp] in the cytosol. (3R)-3-hydroxybutanoyl-[acyl-carrier-protein] hydratase, encoded by F_serratus_M_contig326_10484_1.
- a (2E)-but-2-enoyl-[acp] + NADPH + H+ → a butanoyl-[acp] + NADP+ in the cytosol. crotonyl-[acyl-carrier protein] reductase (NADP), encoded by (F_serratus_M_contig21_6450_1) or (F_serratus_M_contig2391_7588_1 and F_serratus_M_contig2391_7589_1).
- a butanoyl-[acp] + a malonyl-[acp] + H+ → a 3-oxohexanoyl-[acp] + CO2 + a soluble [acyl-carrier protein] in the cytosol. 3-oxo-hexanoyl-[acyl-carrier protein] synthase, encoded by (F_serratus_M_contig299_9653_1) or (F_serratus_M_contig2064_6309_1) or (F_serratus_M_contig2036_6183_1) or (F_serratus_M_contig336_10758_1) or (F_serratus_M_contig113_1159_1) or (F_serratus_M_contig2064_6310_1) or (F_serratus_M_contig16_3969_1) or (F_serratus_M_contig336_10756_1) or (F_serratus_M_contig299_9653_1 and F_serratus_M_contig2064_6309_1).
- a 3-oxohexanoyl-[acp] + NADPH + H+ → a (3R)-3-hydroxyhexanoyl-[acp] + NADP+ in the cytosol. 3-hydroxyhexanoyl-[acyl-carrier protein] reductase, encoded by (F_serratus_M_contig75_18773_1 and F_serratus_M_contig75_18775_1) or (F_serratus_M_contig3627_11567_1 and F_serratus_M_contig3627_11568_1 and F_serratus_M_contig2480_7906_1) or (F_serratus_M_contig1207_1631_1) or (F_serratus_M_contig281_9043_1 and F_serratus_M_contig5413_15538_1) or (F_serratus_M_contig5659_15986_1) or (F_serratus_M_contig6822_17881_1) or (F_serratus_M_contig3627_11567_1 and F_serratus_M_contig2003_6033_1 and F_serratus_M_contig3627_11568_1 and F_serratus_M_contig5157_15108_1 and F_serratus_M_contig2480_7906_1) or (F_serratus_M_contig281_9043_1 and F_serratus_M_contig75_18773_1 and F_serratus_M_contig5413_15538_1 and F_serratus_M_contig75_18775_1) or (F_serratus_M_contig6822_17881_1 and F_serratus_M_contig1207_1631_1) or (F_serratus_M_contig1576_3841_1 and F_serratus_M_contig4593_13885_1 and F_serratus_M_contig699_18102_1 and F_serratus_M_contig2605_8389_1 and F_serratus_M_contig583_16303_1 and F_serratus_M_contig1087_809_1 and F_serratus_M_contig558_15854_1 and F_serratus_M_contig1087_808_1 and F_serratus_M_contig1331_2477_1 and F_serratus_M_contig2605_8390_1 and F_serratus_M_contig583_16304_1 and F_serratus_M_contig558_15853_1 and F_serratus_M_contig124_1818_1 and F_serratus_M_contig699_18103_1 and F_serratus_M_contig1057_579_1) or (F_serratus_M_contig5157_15108_1 and F_serratus_M_contig2003_6033_1) or (F_serratus_M_contig235_7430_1) or (F_serratus_M_contig1257_1915_1).
- a (3R)-3-hydroxyhexanoyl-[acp] → a (2E)-hex-2-enoyl-[acp] + H2O in the cytosol. (3R)-3-Hydroxybutanoyl-[acyl-carrier-protein] hydro-lyase, encoded by F_serratus_M_contig326_10484_1.
- a (2E)-hex-2-enoyl-[acp] + NADPH + H+ → a hexanoyl-[acp] + NADP+ in the cytosol. trans hex-2-enoyl-[acp] reductase, encoded by (F_serratus_M_contig2391_7588_1 and F_serratus_M_contig2391_7589_1) or (F_serratus_M_contig21_6450_1).
- a hexanoyl-[acp] + a malonyl-[acp] + H+ → a 3-oxooctanoyl-[acp] + CO2 + a soluble [acyl-carrier protein] in the cytosol. 3-oxo-octanoyl-[acyl-carrier protein] synthase, encoded by (F_serratus_M_contig299_9653_1 and F_serratus_M_contig2064_6309_1) or (F_serratus_M_contig2064_6309_1) or (F_serratus_M_contig299_9653_1) or (F_serratus_M_contig336_10756_1) or (F_serratus_M_contig2036_6183_1) or (F_serratus_M_contig336_10758_1) or (F_serratus_M_contig113_1159_1) or (F_serratus_M_contig2064_6310_1) or (F_serratus_M_contig16_3969_1).
- a 3-oxooctanoyl-[acp] + NADPH + H+ → NADP+ + a (3R)-3-hydroxyoctanoyl-[acp] in the cytosol. 3-oxo-octanoyl-[acyl-carrier protein] reductase, encoded by (F_serratus_M_contig75_18773_1 and F_serratus_M_contig75_18775_1) or (F_serratus_M_contig281_9043_1 and F_serratus_M_contig5413_15538_1) or (F_serratus_M_contig3627_11567_1 and F_serratus_M_contig2003_6033_1 and F_serratus_M_contig3627_11568_1 and F_serratus_M_contig5157_15108_1 and F_serratus_M_contig2480_7906_1) or (F_serratus_M_contig1207_1631_1) or (F_serratus_M_contig3627_11567_1 and F_serratus_M_contig3627_11568_1 and F_serratus_M_contig2480_7906_1) or (F_serratus_M_contig5157_15108_1 and F_serratus_M_contig2003_6033_1) or (F_serratus_M_contig281_9043_1 and F_serratus_M_contig75_18773_1 and F_serratus_M_contig5413_15538_1 and F_serratus_M_contig75_18775_1) or (F_serratus_M_contig6822_17881_1 and F_serratus_M_contig1207_1631_1) or (F_serratus_M_contig235_7430_1) or (F_serratus_M_contig6822_17881_1) or (F_serratus_M_contig1257_1915_1) or (F_serratus_M_contig1576_3841_1 and F_serratus_M_contig4593_13885_1 and F_serratus_M_contig699_18102_1 and F_serratus_M_contig2605_8389_1 and F_serratus_M_contig583_16303_1 and F_serratus_M_contig1087_809_1 and F_serratus_M_contig558_15854_1 and F_serratus_M_contig1087_808_1 and F_serratus_M_contig1331_2477_1 and F_serratus_M_contig2605_8390_1 and F_serratus_M_contig583_16304_1 and F_serratus_M_contig558_15853_1 and F_serratus_M_contig124_1818_1 and F_serratus_M_contig699_18103_1 and F_serratus_M_contig1057_579_1) or (F_serratus_M_contig5659_15986_1).
- a (3R)-3-hydroxyoctanoyl-[acp] → a (2E)-oct-2-enoyl-[acp] + H2O in the cytosol. (3R)-3-hydroxyoctanoyl-[acyl-carrier protein] hydro-lyase (oct-2-enoyl-[acyl-carrier protein]-forming), encoded by F_serratus_M_contig326_10484_1.
- a (2E)-oct-2-enoyl-[acp] + NADPH + H+ → an octanoyl-[acp] + NADP+ in the cytosol. trans oct-2-enoyl-[acyl-carrier protein] reductase, encoded by (F_serratus_M_contig21_6450_1) or (F_serratus_M_contig2391_7588_1 and F_serratus_M_contig2391_7589_1).
- an octanoyl-[acp] + a malonyl-[acp] + H+ → a 3-oxodecanoyl-[acp] + CO2 + a soluble [acyl-carrier protein] in the cytosol. 3-oxo-decanoyl-[acyl-carrier protein] synthase, encoded by (F_serratus_M_contig299_9653_1) or (F_serratus_M_contig2064_6309_1) or (F_serratus_M_contig2036_6183_1).
- a 3-oxodecanoyl-[acp] + H+ + NADPH → a (3R)-3-hydroxydecanoyl-[acp] + NADP+ in the cytosol. 3-oxo-decanoyl-[acyl-carrier protein] reductase, encoded by (F_serratus_M_contig6822_17881_1) or (F_serratus_M_contig75_18773_1 and F_serratus_M_contig75_18775_1) or (F_serratus_M_contig1257_1915_1) or (F_serratus_M_contig3627_11567_1 and F_serratus_M_contig3627_11568_1 and F_serratus_M_contig2480_7906_1) or (F_serratus_M_contig281_9043_1 and F_serratus_M_contig5413_15538_1) or (F_serratus_M_contig1207_1631_1) or (F_serratus_M_contig6822_17881_1 and F_serratus_M_contig1207_1631_1) or (F_serratus_M_contig281_9043_1 and F_serratus_M_contig75_18773_1 and F_serratus_M_contig5413_15538_1 and F_serratus_M_contig75_18775_1) or (F_serratus_M_contig1576_3841_1 and F_serratus_M_contig4593_13885_1 and F_serratus_M_contig699_18102_1 and F_serratus_M_contig2605_8389_1 and F_serratus_M_contig583_16303_1 and F_serratus_M_contig1087_809_1 and F_serratus_M_contig558_15854_1 and F_serratus_M_contig1087_808_1 and F_serratus_M_contig1331_2477_1 and F_serratus_M_contig2605_8390_1 and F_serratus_M_contig583_16304_1 and F_serratus_M_contig558_15853_1 and F_serratus_M_contig124_1818_1 and F_serratus_M_contig699_18103_1 and F_serratus_M_contig1057_579_1) or (F_serratus_M_contig5659_15986_1) or (F_serratus_M_contig3627_11567_1 and F_serratus_M_contig2003_6033_1 and F_serratus_M_contig3627_11568_1 and F_serratus_M_contig5157_15108_1 and F_serratus_M_contig2480_7906_1) or (F_serratus_M_contig5157_15108_1 and F_serratus_M_contig2003_6033_1) or (F_serratus_M_contig235_7430_1).
- a (3R)-3-hydroxydecanoyl-[acp] → a (2E)-dec-2-enoyl-[acp] + H2O in the cytosol. (3R)-3-hydroxydecanoyl-[acyl-carrier protein] hydro-lyase, encoded by F_serratus_M_contig326_10484_1.
- a (2E)-dec-2-enoyl-[acp] + NADPH + H+ → a decanoyl-[acp] + NADP+ in the cytosol. trans-Δ2-decenoyl-[acp]reductase, encoded by (F_serratus_M_contig21_6450_1) or (F_serratus_M_contig2391_7588_1 and F_serratus_M_contig2391_7589_1).
- a decanoyl-[acp] + a malonyl-[acp] + H+ → a 3-oxododecanoyl-[acp] + CO2 + a soluble [acyl-carrier protein] in the cytosol. 3-oxo-dodecanoyl-[acyl-carrier protein] synthase, encoded by (F_serratus_M_contig299_9653_1) or (F_serratus_M_contig2064_6309_1) or (F_serratus_M_contig2036_6183_1).
- a 3-oxododecanoyl-[acp] + NADPH + H+ → a (3R)-3-hydroxydodecanoyl-[acp] + NADP+ in the cytosol. 3-oxo-dodecanoyl-[acyl-carrier protein] reductase, encoded by (F_serratus_M_contig1257_1915_1) or (F_serratus_M_contig6822_17881_1 and F_serratus_M_contig1207_1631_1) or (F_serratus_M_contig281_9043_1 and F_serratus_M_contig75_18773_1 and F_serratus_M_contig5413_15538_1 and F_serratus_M_contig75_18775_1) or (F_serratus_M_contig75_18773_1 and F_serratus_M_contig75_18775_1) or (F_serratus_M_contig281_9043_1 and F_serratus_M_contig5413_15538_1) or (F_serratus_M_contig3627_11567_1 and F_serratus_M_contig2003_6033_1 and F_serratus_M_contig3627_11568_1 and F_serratus_M_contig5157_15108_1 and F_serratus_M_contig2480_7906_1) or (F_serratus_M_contig1207_1631_1) or (F_serratus_M_contig3627_11567_1 and F_serratus_M_contig3627_11568_1 and F_serratus_M_contig2480_7906_1) or (F_serratus_M_contig5659_15986_1) or (F_serratus_M_contig6822_17881_1) or (F_serratus_M_contig1576_3841_1 and F_serratus_M_contig4593_13885_1 and F_serratus_M_contig699_18102_1 and F_serratus_M_contig2605_8389_1 and F_serratus_M_contig583_16303_1 and F_serratus_M_contig1087_809_1 and F_serratus_M_contig558_15854_1 and F_serratus_M_contig1087_808_1 and F_serratus_M_contig1331_2477_1 and F_serratus_M_contig2605_8390_1 and F_serratus_M_contig583_16304_1 and F_serratus_M_contig558_15853_1 and F_serratus_M_contig124_1818_1 and F_serratus_M_contig699_18103_1 and F_serratus_M_contig1057_579_1) or (F_serratus_M_contig5157_15108_1 and F_serratus_M_contig2003_6033_1) or (F_serratus_M_contig235_7430_1).
- a (3R)-3-hydroxydodecanoyl-[acp] → a (2E)-dodec-2-enoyl-[acp] + H2O in the cytosol. (3R)-3-Hydroxybutanoyl-[acyl-carrier-protein] hydro-lyase, encoded by F_serratus_M_contig326_10484_1.
- a (2E)-dodec-2-enoyl-[acp] + NADPH + H+ → a dodecanoyl-[acp] + NADP+ in the cytosol. trans dodec-2-enoyl-[acyl-carrier protein] reductase, encoded by (F_serratus_M_contig21_6450_1) or (F_serratus_M_contig2391_7588_1 and F_serratus_M_contig2391_7589_1).
- a dodecanoyl-[acp] + a malonyl-[acp] + H+ → a 3-oxotetradecanoyl-[acp] + CO2 + a soluble [acyl-carrier protein] in the cytosol. dodecanoyl-[acyl-carrier-protein]:malonyl-[acyl-carrier-protein], encoded by (F_serratus_M_contig2064_6309_1) or (F_serratus_M_contig299_9653_1) or (F_serratus_M_contig2036_6183_1).
- a 3-oxotetradecanoyl-[acp] + NADPH + H+ → a (3R)-3-hydroxytetradecanoyl-[acp] + NADP+ in the cytosol. 3-oxo-meristoyl-[acyl-carrier protein] reductase, encoded by (F_serratus_M_contig1207_1631_1) or (F_serratus_M_contig3627_11567_1 and F_serratus_M_contig3627_11568_1 and F_serratus_M_contig2480_7906_1) or (F_serratus_M_contig281_9043_1 and F_serratus_M_contig5413_15538_1) or (F_serratus_M_contig75_18773_1 and F_serratus_M_contig75_18775_1) or (F_serratus_M_contig5157_15108_1 and F_serratus_M_contig2003_6033_1) or (F_serratus_M_contig281_9043_1 and F_serratus_M_contig75_18773_1 and F_serratus_M_contig5413_15538_1 and F_serratus_M_contig75_18775_1) or (F_serratus_M_contig6822_17881_1 and F_serratus_M_contig1207_1631_1) or (F_serratus_M_contig235_7430_1) or (F_serratus_M_contig6822_17881_1) or (F_serratus_M_contig1257_1915_1) or (F_serratus_M_contig1576_3841_1 and F_serratus_M_contig4593_13885_1 and F_serratus_M_contig699_18102_1 and F_serratus_M_contig2605_8389_1 and F_serratus_M_contig583_16303_1 and F_serratus_M_contig1087_809_1 and F_serratus_M_contig558_15854_1 and F_serratus_M_contig1087_808_1 and F_serratus_M_contig1331_2477_1 and F_serratus_M_contig2605_8390_1 and F_serratus_M_contig583_16304_1 and F_serratus_M_contig558_15853_1 and F_serratus_M_contig124_1818_1 and F_serratus_M_contig699_18103_1 and F_serratus_M_contig1057_579_1) or (F_serratus_M_contig3627_11567_1 and F_serratus_M_contig2003_6033_1 and F_serratus_M_contig3627_11568_1 and F_serratus_M_contig5157_15108_1 and F_serratus_M_contig2480_7906_1) or (F_serratus_M_contig5659_15986_1).
- a (3R)-3-hydroxytetradecanoyl-[acp] → a (2E)-tetradec-2-enoyl-[acp] + H2O in the cytosol. (3R)-3-Hydroxypalmitoyl-[acyl-carrier-protein] hydro-lyase, encoded by F_serratus_M_contig326_10484_1.
- a (2E)-tetradec-2-enoyl-[acp] + NADPH + H+ → a myristoyl-[acp] + NADP+ in the cytosol. trans tetradec-2-enoyl-[acyl-carrier-protein] reductase, encoded by (F_serratus_M_contig21_6450_1) or (F_serratus_M_contig2391_7588_1 and F_serratus_M_contig2391_7589_1).
- a myristoyl-[acp] + a malonyl-[acp] + H+ → a 3-oxohexadecanoyl-[acp] + CO2 + a soluble [acyl-carrier protein] in the cytosol. 3-oxo-palmitoyl-[acyl-carrier protein] synthase, encoded by (F_serratus_M_contig299_9653_1) or (F_serratus_M_contig2064_6309_1) or (F_serratus_M_contig2036_6183_1).
- a 3-oxohexadecanoyl-[acp] + NADPH + H+ → a (3R)-3-hydroxyhexadecanoyl-[acp] + NADP+ in the cytosol. 3-oxo-palmitoyl-[acyl-carrier protein] reductase, encoded by (F_serratus_M_contig281_9043_1 and F_serratus_M_contig5413_15538_1) or (F_serratus_M_contig1207_1631_1) or (F_serratus_M_contig75_18773_1 and F_serratus_M_contig75_18775_1) or (F_serratus_M_contig3627_11567_1 and F_serratus_M_contig3627_11568_1 and F_serratus_M_contig2480_7906_1) or (F_serratus_M_contig3627_11567_1 and F_serratus_M_contig2003_6033_1 and F_serratus_M_contig3627_11568_1 and F_serratus_M_contig5157_15108_1 and F_serratus_M_contig2480_7906_1) or (F_serratus_M_contig5659_15986_1) or (F_serratus_M_contig6822_17881_1) or (F_serratus_M_contig6822_17881_1 and F_serratus_M_contig1207_1631_1) or (F_serratus_M_contig5157_15108_1 and F_serratus_M_contig2003_6033_1) or (F_serratus_M_contig1257_1915_1).
- a (3R)-3-hydroxyhexadecanoyl-[acp] → H2O + a (2E)-hexadec-2-enoyl-[acp] in the cytosol. (3R)-3-hydroxypalmitoyl-[acyl-carrier protein] hydro-lyase (hexadec-2-enoyl-[acyl-carrier protein]-forming), encoded by F_serratus_M_contig326_10484_1.
- a palmitoyl-[acp] + H2O → palmitate + a soluble [acyl-carrier protein] + H+ in the cytosol. fatty-acyl-ACP hydrolase, encoded by (F_serratus_M_contig287_9204_1 and F_serratus_M_contig206_6296_1) or (F_serratus_M_contig577_16181_1) or (F_serratus_M_contig5_14767_1) or (F_serratus_M_contig577_16181_1 and F_serratus_M_contig5_14767_1).
- palmitate + CoA + ATP → palmitoyl-CoA + diphosphate + AMP in the cytosol. Palmitate:CoA ligase (AMP-forming), encoded by (F_serratus_M_contig669_17699_1) or (F_serratus_M_contig2573_8277_1) or (F_serratus_M_contig867_20033_1) or (F_serratus_M_contig867_20034_1) or (F_serratus_M_contig96_20922_1) or (F_serratus_M_contig293_9501_1) or (F_serratus_M_contig915_20558_1) or (F_serratus_M_contig867_20034_1 and F_serratus_M_contig867_20033_1) or (F_serratus_M_contig99_21202_1) or (F_serratus_M_contig181_4995_1) or (F_serratus_M_contig100_108_1) or (F_serratus_M_contig4695_14113_1).

Genes: F_serratus_M_contig326_10484_1, F_serratus_M_contig281_9043_1, F_serratus_M_contig5413_15538_1, F_serratus_M_contig3627_11567_1, F_serratus_M_contig2003_6033_1, F_serratus_M_contig3627_11568_1, F_serratus_M_contig5157_15108_1, F_serratus_M_contig2480_7906_1, F_serratus_M_contig75_18773_1, F_serratus_M_contig75_18775_1, F_serratus_M_contig1207_1631_1, F_serratus_M_contig1257_1915_1, F_serratus_M_contig6822_17881_1, F_serratus_M_contig5659_15986_1, F_serratus_M_contig1576_3841_1, F_serratus_M_contig4593_13885_1, F_serratus_M_contig699_18102_1, F_serratus_M_contig2605_8389_1, F_serratus_M_contig583_16303_1, F_serratus_M_contig1087_809_1, F_serratus_M_contig558_15854_1, F_serratus_M_contig1087_808_1, F_serratus_M_contig1331_2477_1, F_serratus_M_contig2605_8390_1, F_serratus_M_contig583_16304_1, F_serratus_M_contig558_15853_1, F_serratus_M_contig124_1818_1, F_serratus_M_contig699_18103_1, F_serratus_M_contig1057_579_1, F_serratus_M_contig235_7430_1, F_serratus_M_contig21_6450_1, F_serratus_M_contig2391_7588_1, F_serratus_M_contig2391_7589_1, F_serratus_M_contig299_9653_1, F_serratus_M_contig2064_6309_1, F_serratus_M_contig2036_6183_1, F_serratus_M_contig336_10758_1, F_serratus_M_contig113_1159_1, F_serratus_M_contig2064_6310_1, F_serratus_M_contig16_3969_1, F_serratus_M_contig336_10756_1, F_serratus_M_contig287_9204_1, F_serratus_M_contig206_6296_1, F_serratus_M_contig577_16181_1, F_serratus_M_contig5_14767_1, F_serratus_M_contig669_17699_1, F_serratus_M_contig2573_8277_1, F_serratus_M_contig867_20033_1, F_serratus_M_contig867_20034_1, F_serratus_M_contig96_20922_1, F_serratus_M_contig293_9501_1, F_serratus_M_contig915_20558_1, F_serratus_M_contig99_21202_1, F_serratus_M_contig181_4995_1, F_serratus_M_contig100_108_1, F_serratus_M_contig4695_14113_1